# Photosynthesis > photophosphorylation > cytochrome b6/f complex

Organism: Amborella trichopoda
Source: MapMan bin assignment (PLAZA 5.0)

Photosynthesis > photophosphorylation > cytochrome b6/f complex > apocytochrome f component PetA (1):
- ATR0303G007

Photosynthesis > photophosphorylation > cytochrome b6/f complex > Rieske iron-sulfur component PetC (1):
ATR1132G116

Photosynthesis > photophosphorylation > cytochrome b6/f complex > component PetM/VII (1):
ATR0733G197

Photosynthesis > photophosphorylation > cytochrome b6/f complex > assembly (10):
ATR0757G107, ATR0618G369, ATR0733G225, ATR0006G035, ATR0733G088, ATR1096G089, ATR0559G319, ATR0582G370, ATR0751G163, ATR0624G013

Identifier: 1.1.2
Parent bin: Photosynthesis > photophosphorylation
Child terms with annotated genes: Photosynthesis > photophosphorylation > cytochrome b6/f complex > apocytochrome f component PetA (1); Photosynthesis > photophosphorylation > cytochrome b6/f complex > Rieske iron-sulfur component PetC (1); Photosynthesis > photophosphorylation > cytochrome b6/f complex > component PetM/VII (1); Photosynthesis > photophosphorylation > cytochrome b6/f complex > assembly (10)
